Citric Acid Cycle in Marinitoga piezophila KA3
Subsystem of EMBL GEMs Marinitoga piezophila KA3, a genome-scale metabolic model of Marinitoga piezophila KA3. It holds 6 reactions and 9 genes.
The model file names no subsystems; reactions are grouped by the subsystem or pathway that their identifiers have in BiGG, VMH, KEGG or MetaCyc, so a group may be only a fragment of its pathway.

reaction | equation | compartment | EC | gene rule | PMID
Malate dehydrogenase | L-Malate + NAD+ <-> H+ + NADH + Oxaloacetate | cytosol | 1.1.1.37 | WP_014295800.1 | -
Citrate synthase | Acetyl-CoA + H2O + Oxaloacetate -> Citrate + CoA + H+ | cytosol | 2.3.3.3 | WP_014297425.1 | -
Aconitase | Citrate <-> Isocitrate | cytosol | 4.2.1.3 | WP_014297424.1 and WP_041639145.1 | -
Isocitrate dehydrogenase (NADP) | Isocitrate + NADP+ <-> 2-Oxoglutarate + CO2 + NADPH | cytosol | 1.1.1.42 | WP_014297419.1 | -
Ferredoxin oxidoreductase | 2-Oxoglutarate + CoA + Ferredoxin (oxidized form 4:2) -> CO2 + H+ + Succinyl-CoA + Ferredoxin (reduced form 4:2) | cytosol | - | WP_014297037.1 and WP_014297038.1 | -
Succinyl-CoA synthetase (ADP-forming) | ATP + CoA + Succinate <-> ADP + Phosphate + Succinyl-CoA | cytosol | 6.2.1.5 | WP_014296553.1 and WP_014296554.1 | -

Genes: WP_014297424.1, WP_041639145.1, WP_014297425.1, WP_014297419.1, WP_014295800.1, WP_014297037.1, WP_014297038.1, WP_014296553.1, WP_014296554.1